Lipopolysaccharide biosynthesis in unclassified Ruminococcus (metagenomic species pangenome msp_0420)
Subsystem of Gut microbiome atlas model msp_0420, a genome-scale metabolic model of unclassified Ruminococcus (metagenomic species pangenome msp_0420). It holds 8 reactions.
The model file names no subsystems; reactions are grouped by the subsystem or pathway that their identifiers have in BiGG, VMH, KEGG or MetaCyc, so a group may be only a fragment of its pathway.

1. CTP:3-deoxy-D-manno-octulosonate cytidylyltransferase, EC 2.7.7.38
   CTP + KDO -> PPi + CMP-KDO  (cytosol)

2. 3-deoxy-D-manno-octulosonic acid transferase, EC 2.-.-.-
   CMP-KDO + Lipid IV(A) <-> CMP + KDO-lipid IV(A)  (cytosol)

3. 3-deoxy-D-manno-octulosonic acid transferase, EC 2.-.-.-
   CMP-KDO + KDO-lipid IV(A) <-> CMP + kdo2-lipid iva  (cytosol)

4. UDP-3-O-acetylglucosamine deacetylase, EC 3.5.1.-
   H2O + UDP-3-O-(beta-hydroxymyristoyl)-N-acetylglucosamine -> Acetate + UDP-3-O-(beta-hydroxymyristoyl)-D-glucosamine  (cytosol)

5. D-glycero-D-manno-hepose 1-phosphate adenyltransferase, EC 2.7.-.-, 2.7.7.-
   ATP + D-Glycero-D-manno-heptose1-phosphate <-> PPi + ADP-D-glycero-D-manno-heptose  (cytosol)

6. ADP-D-glycero-D-manno-heptose 6-epimerase, EC 5.1.3.20
   ADP-D-glycero-D-manno-heptose <-> ADP-L-glycero-D-manno-heptose  (cytosol)

7. sedoheptulose 7-phosphate isomerase, EC 5.-.-.-
   Sedoheptulose7-phosphate <-> D-Glycero-D-manno-heptose7-phosphate  (cytosol)

8. D-glycero-D-manno-heptose 7-phosphate kinase, EC 2.7.-.-, 2.7.1.-
   ATP + D-Glycero-D-manno-heptose7-phosphate -> ADP + D-Glycero-D-manno-heptose1-7-bisphosphate  (cytosol)